A KEGG organism pathway
Organism: Lactobacillus mulieris (Prokaryotes > Bacteria > Bacilli > Lactobacillus)
Genes are placed on KEGG's reference pathway by orthology. The organism may not use every step.
Only part of this genome's gene assignments is listed here.

[Reactions]
Acetyl-CoA <=> Acetyl phosphate. Acetyl-CoA + Orthophosphate <=> CoA + Acetyl phosphate (R00230, EC 2.3.1.8). Catalysed by phosphate acetyltransferase: pta (PUW59_06550).
Phosphoenolpyruvate => Pyruvate. ATP + Pyruvate <=> ADP + Phosphoenolpyruvate (R00200, EC 2.7.1.40). Catalysed by pyruvate kinase: pyk (PUW59_03560).
Acetyl phosphate => Acetate. Acetyl phosphate + H2O <=> Acetate + Orthophosphate (R00317, EC 3.6.1.7). Catalysed by acylphosphatase: PUW59_02470.
Acetyl-CoA => Acetoacetyl-CoA. 2 Acetyl-CoA <=> CoA + Acetoacetyl-CoA (R00238, EC 2.3.1.9). Catalysed by acetyl-CoA C-acetyltransferase: PUW59_06985.
(R)-Lactate <=> Pyruvate. (R)-Lactate + NAD+ <=> Pyruvate + NADH + H+ (R00704, EC 1.1.1.28). Catalysed by D-lactate dehydrogenase: PUW59_00235, PUW59_06635.
Phosphoenolpyruvate => Pyruvate. Nucleoside triphosphate + Pyruvate <=> NDP + Phosphoenolpyruvate (R02320, EC 2.7.1.40). Catalysed by pyruvate kinase: pyk.
(S)-Malate <=> Fumarate. (S)-Malate <=> Fumarate + H2O (R01082, EC 4.2.1.2). Catalysed by fumarate hydratase, class II: PUW59_04970.
(S)-Malate => (S)-Lactate. (S)-Malate <=> (S)-Lactate + CO2 (R11074, EC 4.1.1.101). Catalysed by malolactic enzyme: PUW59_08905.
(S)-Lactate <=> Pyruvate. (S)-Lactate + NAD+ <=> Pyruvate + NADH + H+ (R00703, EC 1.1.1.27). Catalysed by L-lactate dehydrogenase: PUW59_01435, PUW59_04935.

Name of this pathway: Pyruvate metabolism - Lactobacillus mulieris
KEGG pathway lmul00620
Class: Metabolism > Carbohydrate metabolism
